FMN biosynthesis in Nocardia huaxiensis

Class: Cofactor biosynthesis. Proteins placed by automatic annotation (unreviewed entries).

Sub-pathway: FMN from riboflavin (ATP route)
Step 1 of 1: riboflavin kinase (EC 2.7.1.26); FAD synthase (EC 2.7.7.2). Genes: H0264_31420 (A0A7D6V7X3)
  riboflavin + ATP = FMN + ADP + H(+) [RHEA:14357]
  FMN + ATP + H(+) = FAD + diphosphate [RHEA:17237]
